Lipoprotein biosynthesis (N-acyl transfer) in Mangrovactinospora gilvigrisea

Class: Protein modification. Proteins placed by automatic annotation (unreviewed entries).

Member: apolipoprotein N-acyltransferase (EC 2.3.1.269). Genes: lnt (BIV57_17375, A0A1J7C9B3)
  N-terminal S-1,2-diacyl-sn-glyceryl-L-cysteinyl-[lipoprotein] + a glycerophospholipid = N-acyl-S-1,2-diacyl-sn-glyceryl-L-cysteinyl-[lipoprotein] + a 2-acyl-sn-glycero-3-phospholipid + H(+) [RHEA:48228]
